L-phenylalanine degradation in Intrasporangium calvum DSM 43043

Class: Amino-acid degradation. Proteins placed by automatic annotation (unreviewed entries).

Other members. Genes: Intca_1317 (E6S682)
